UDP-alpha-D-xylose biosynthesis in Aspergillus nomiae NRRL 13137

Class: Nucleotide-sugar biosynthesis. Proteins placed by automatic annotation (unreviewed entries).

Sub-pathway: UDP-alpha-D-xylose from UDP-alpha-D-glucuronate
Step 1 of 1: UDP-glucuronate decarboxylase (EC 4.1.1.35). Genes: ANOM_005608 (A0A0L1J2S0), ANOM_003971 (A0A0L1J6F6)
  UDP-alpha-D-glucuronate + H(+) = UDP-alpha-D-xylose + CO2 [RHEA:23916]
